Pyridoxine 5'-phosphate biosynthesis in Aureibaculum algae

Class: Cofactor biosynthesis. Proteins placed by automatic annotation (unreviewed entries).

Sub-pathway: pyridoxine 5'-phosphate from D-erythrose 4-phosphate
Step 3 of 5: phosphoserine transaminase (EC 2.6.1.52). Genes: serC (FF125_12510, A0A5B7TSN2)
  O-phospho-L-serine + 2-oxoglutarate = 3-phosphooxypyruvate + L-glutamate [RHEA:14329]
  4-(phosphooxy)-L-threonine + 2-oxoglutarate = (R)-3-hydroxy-2-oxo-4-phosphooxybutanoate + L-glutamate [RHEA:16573]
Step 5 of 5: pyridoxine 5'-phosphate synthase (EC 2.6.99.2). Genes: pdxJ (FF125_03170, A0A5B7TS82)
  3-amino-2-oxopropyl phosphate + 1-deoxy-D-xylulose 5-phosphate = pyridoxine 5'-phosphate + phosphate + 2 H2O + H(+) [RHEA:15265]
